A KEGG organism pathway
Organism: Leclercia pneumoniae (Prokaryotes > Bacteria > Enterobacteria > Leclercia)
The steps and any description are KEGG's general ones. This genome's genes are matched to them by orthology.
Only part of this genome's gene assignments is listed here.

[Reaction sequence 1 (genes listed for only part of it)]
1. UDP-N-acetyl-alpha-D-glucosamine => UDP-3-O-(3-hydroxytetradecanoyl)-N-acetylglucosamine. (3R)-3-Hydroxytetradecanoyl-[acyl-carrier protein] + UDP-N-acetyl-alpha-D-glucosamine <=> Acyl-carrier protein + UDP-3-O-(3-hydroxytetradecanoyl)-N-acetylglucosamine (R04567, EC 2.3.1.129). Catalysed by UDP-N-acetylglucosamine acyltransferase: lpxA (KQ929_16775).
2. UDP-3-O-(3-hydroxytetradecanoyl)-N-acetylglucosamine => UDP-3-O-(3-hydroxytetradecanoyl)-D-glucosamine. UDP-3-O-(3-hydroxytetradecanoyl)-N-acetylglucosamine + H2O <=> UDP-3-O-(3-hydroxytetradecanoyl)-D-glucosamine + Acetate (R04587, EC 3.5.1.108). Catalysed by UDP-3-O-[3-hydroxymyristoyl] N-acetylglucosamine deacetylase: lpxC (KQ929_17155).
3. UDP-3-O-(3-hydroxytetradecanoyl)-D-glucosamine => UDP-2,3-bis(3-hydroxytetradecanoyl)glucosamine. UDP-3-O-(3-hydroxytetradecanoyl)-D-glucosamine + (3R)-3-Hydroxytetradecanoyl-[acyl-carrier protein] <=> UDP-2,3-bis(3-hydroxytetradecanoyl)glucosamine + Acyl-carrier protein (R04550, EC 2.3.1.191). Catalysed by UDP-3-O-[3-hydroxymyristoyl] glucosamine N-acyltransferase: lpxD (KQ929_16785).
4. UDP-2,3-bis(3-hydroxytetradecanoyl)glucosamine => Lipid X. UDP-2,3-bis(3-hydroxytetradecanoyl)glucosamine + H2O <=> UMP + Lipid X (R04549, EC 3.6.1.54). Catalysed by UDP-2,3-diacylglucosamine hydrolase: lpxH (KQ929_15585).
5. UDP-2,3-bis(3-hydroxytetradecanoyl)glucosamine + Lipid X => Lipid A disaccharide. UDP-2,3-bis(3-hydroxytetradecanoyl)glucosamine + Lipid X <=> UDP + Lipid A disaccharide (R04606, EC 2.4.1.182). Catalysed by lipid-A-disaccharide synthase: lpxB (KQ929_16770).
6. Lipid A disaccharide => 2,3,2'3'-Tetrakis(3-hydroxytetradecanoyl)-D-glucosaminyl-1,6-beta-D-glucosamine 1,4'-bisphosphate. ATP + Lipid A disaccharide <=> ADP + 2,3,2'3'-Tetrakis(3-hydroxytetradecanoyl)-D-glucosaminyl-1,6-beta-D-glucosamine 1,4'-bisphosphate (R04657, EC 2.7.1.130). Catalysed by tetraacyldisaccharide 4'-kinase: lpxK (KQ929_13485).
7. 2,3,2'3'-Tetrakis(3-hydroxytetradecanoyl)-D-glucosaminyl-1,6-beta-D-glucosamine 1,4'-bisphosphate => 3-Deoxy-D-manno-octulosonyl-lipid IV(A). 2,3,2'3'-Tetrakis(3-hydroxytetradecanoyl)-D-glucosaminyl-1,6-beta-D-glucosamine 1,4'-bisphosphate + CMP-3-deoxy-D-manno-octulosonate <=> 3-Deoxy-D-manno-octulosonyl-lipid IV(A) + CMP (R04658, EC 2.4.99.12). Catalysed by 3-deoxy-D-manno-octulosonic-acid transferase: waaA (KQ929_20030).
8. 3-Deoxy-D-manno-octulosonyl-lipid IV(A) => KDO2-lipid IVA. 3-Deoxy-D-manno-octulosonyl-lipid IV(A) + CMP-3-deoxy-D-manno-octulosonate <=> KDO2-lipid IVA + CMP (R05074, EC 2.4.99.13). Catalysed by 3-deoxy-D-manno-octulosonic-acid transferase: waaA.
9. KDO2-lipid IVA => Lauroyl-KDO2-lipid IV(A). Reaction R05146.
10. Lauroyl-KDO2-lipid IV(A) => KDO2-lipid A. Tetradecanoyl-[acp] + Lauroyl-KDO2-lipid IV(A) <=> KDO2-lipid A + Acyl-carrier protein (R05075, EC 2.3.1.243). Catalysed by lauroyl-Kdo2-lipid IVA myristoyltransferase: lpxM (KQ929_07845).

[Further reactions]
* 1-Dephospho-KDO2-lipid A => 1-PEtN-KDO2-lipid A. Phosphatidylethanolamine + 1-Dephospho-KDO2-lipid A <=> Diacylglycerol + 1-PEtN-KDO2-lipid A (R12202, EC 2.7.8.43). Catalysed by lipid A ethanolaminephosphotransferase: eptA (KQ929_11225).
* Lipid IIA => Lipid IIB. Palmitoylphosphatidylcholine + Lipid IIA <=> 2-Acyl-sn-glycero-3-phosphocholine + Lipid IIB (R12206, EC 2.3.1.251). Catalysed by lipid IVA palmitoyltransferase: pagP (KQ929_14995).
* 2,3,2'3'-Tetrakis(3-hydroxytetradecanoyl)-D-glucosaminyl-1,6-beta-D-glucosamine 1,4'-bisphosphate => Lipid IVB. Palmitoylphosphatidylcholine + 2,3,2'3'-Tetrakis(3-hydroxytetradecanoyl)-D-glucosaminyl-1,6-beta-D-glucosamine 1,4'-bisphosphate <=> 2-Acyl-sn-glycero-3-phosphocholine + Lipid IVB (R12187, EC 2.3.1.251). Catalysed by lipid IVA palmitoyltransferase: pagP.
* Deacyl-lipid IVA => Deacyl-lipid IVB. Palmitoylphosphatidylcholine + Deacyl-lipid IVA <=> 2-Acyl-sn-glycero-3-phosphocholine + Deacyl-lipid IVB (R12200, EC 2.3.1.251). Catalysed by lipid IVA palmitoyltransferase: pagP.
* KDO2-lipid IVA => (9Z)-Hexadec-9-enoyl-KDO2-lipid IV(A). Hexadecenoyl-[acyl-carrier protein] + KDO2-lipid IVA <=> (9Z)-Hexadec-9-enoyl-KDO2-lipid IV(A) + Acyl-carrier protein (R10906, EC 2.3.1.242). Catalysed by KDO2-lipid IV(A) palmitoleoyltransferase: lpxP (KQ929_05665).
* (9Z)-Hexadec-9-enoyl-KDO2-lipid IV(A) => Palmitoleoyl-myristoyl-KDO2-lipid A. Tetradecanoyl-[acp] + (9Z)-Hexadec-9-enoyl-KDO2-lipid IV(A) <=> Palmitoleoyl-myristoyl-KDO2-lipid A + Acyl-carrier protein (R12197, EC 2.3.1.243). Catalysed by lauroyl-Kdo2-lipid IVA myristoyltransferase: lpxM.
* KDO2-lipid A => PEtN-KDO2-lipid A. Phosphatidylethanolamine + KDO2-lipid A <=> 1,2-Diacyl-sn-glycerol + PEtN-KDO2-lipid A (R11204, EC 2.7.8.42). Catalysed by KDO II ethanolaminephosphotransferase: eptB (KQ929_19665).
* KDO2-lipid A => KDO2-lipid A 1-(2-aminoethyl diphosphate). Phosphatidylethanolamine + KDO2-lipid A <=> Diacylglycerol + KDO2-lipid A 1-(2-aminoethyl diphosphate) (R11555, EC 2.7.8.43). Catalysed by lipid A ethanolaminephosphotransferase: eptA.
* KDO2-lipid A 1-(2-aminoethyl diphosphate) => KDO2-lipid A 1,4'-bis(2-aminoethyl diphosphate). Phosphatidylethanolamine + KDO2-lipid A 1-(2-aminoethyl diphosphate) <=> Diacylglycerol + KDO2-lipid A 1,4'-bis(2-aminoethyl diphosphate) (R11557, EC 2.7.8.43). Catalysed by lipid A ethanolaminephosphotransferase: eptA.
* KDO2-lipid A => C16-KDO2-lipid A. Palmitoylphosphatidylcholine + KDO2-lipid A <=> 2-Acyl-sn-glycero-3-phosphocholine + C16-KDO2-lipid A (R12211, EC 2.3.1.251). Catalysed by lipid IVA palmitoyltransferase: pagP.
* 3-Deoxy-D-manno-octulosonyl-lipid IV(A) + CMP-3-deoxy-D-manno-octulosonate <=> Di[3-deoxy-D-manno-octulosonyl]-lipid IV(A) + CMP (R06285, EC 2.4.99.13). Catalysed by 3-deoxy-D-manno-octulosonic-acid transferase: waaA.

[Other genes on the map]
* rfaC (KQ929_19980): lipopolysaccharide heptosyltransferase I [K02841; EC 2.4.99.23]
* rfaF (KQ929_19975): lipopolysaccharide heptosyltransferase II [K02843; EC 2.4.99.24]
* KQ929_20015: glycosyltransferase family 4 protein [K02844; EC 2.4.1.-]
* rfaL (KQ929_19985): O-antigen ligase [K02847; EC 2.4.99.26]
* rfaP (KQ929_20010): lipopolysaccharide core heptose(I) kinase [K02848; EC 2.7.1.235]
* rfaQ (KQ929_20020): lipopolysaccharide heptosyltransferase III [K02849; EC 2.4.99.25]
* rfaY (KQ929_20000): heptose II phosphotransferase [K02850; EC 2.7.1.-]
* waaO (KQ929_20005): UDP-glucose:(glucosyl)LPS alpha-1,3-glucosyltransferase [K03275; EC 2.4.1.-]
* KQ929_19995: glycosyltransferase family 8 protein [K03279; EC 2.4.1.58]
* KQ929_19950: glycosyltransferase [K19354; EC 2.4.1.-]

The pathway described above: Lipopolysaccharide biosynthesis - Leclercia pneumoniae
KEGG pathway lpnu00540
Class: Metabolism > Glycan biosynthesis and metabolism

[Modules complete in this genome]
* KDO2-lipid A biosynthesis, Raetz pathway, LpxL-LpxM type (M00060)
